Gluconeogenesis in Oppiella nova

Class: Carbohydrate biosynthesis. Proteins placed by automatic annotation (unreviewed entries).

Member: fructose-bisphosphatase (EC 3.1.3.11). Genes: ONB1V03_LOCUS13049 (A0A7R9MA59)
  beta-D-fructose 1,6-bisphosphate + H2O = beta-D-fructose 6-phosphate + phosphate [RHEA:11064]
Member: triose-phosphate isomerase (EC 5.3.1.1). Genes: ONB1V03_LOCUS15969 (A0A7R9MG17), ONB1V03_LOCUS21011 (A0A7R9MRD1), ONB1V03_LOCUS23584 (A0A7R9MXH7), ONB1V03_LOCUS11041 (A0A7R9QRT7)
  D-glyceraldehyde 3-phosphate = dihydroxyacetone phosphate [RHEA:18585]
Other members. Genes: ONB1V03_LOCUS10989 (A0A7R9QQN7)
